Organism: Nitratireductor pacificus pht-3B. Proteins placed by automatic annotation (unreviewed entries).

Member: N-acetylmuramic acid 6-phosphate etherase (EC 4.2.1.126). Genes: murQ (NA2_04306, K2N777)
  N-acetyl-D-muramate 6-phosphate + H2O = N-acetyl-D-glucosamine 6-phosphate + (R)-lactate [RHEA:26410]

Pathway: N-acetylmuramate degradation (amino-sugar metabolism) in Nitratireductor pacificus pht-3B.
